UMP biosynthesis via salvage pathway in Thioclava indica

Class: Pyrimidine metabolism. Proteins placed by automatic annotation (unreviewed entries).

Sub-pathway: UMP from uracil
Step 1 of 1: uracil phosphoribosyltransferase (EC 2.4.2.9). Genes: upp (DT23_11545, A0A074JX04)
  UMP + diphosphate = 5-phospho-alpha-D-ribose 1-diphosphate + uracil [RHEA:13017]
